Alzheimer disease - Arvicanthis niloticus (African grass rat) (part 2 of 2)
KEGG pathway anu05010
Organism: Arvicanthis niloticus (African grass rat) (Eukaryotes > Animals > Mammals > Rodents)
The steps and any description are KEGG's general ones. This genome's genes are matched to them by orthology.

Genes:
  Ndufs5 (117708887): NADH dehydrogenase (ubiquinone) Fe-S protein 5 [K03938]
  Ndufs6 (117723942): NADH dehydrogenase (ubiquinone) Fe-S protein 6 [K03939]
  Ndufs7 (117696448): NADH dehydrogenase (ubiquinone) Fe-S protein 7 [K03940; EC 7.1.1.2]
  Ndufs7 (143435855): NADH dehydrogenase [ubiquinone] iron-sulfur protein 7, mitochondrial isoform X1 [K03940; EC 7.1.1.2]
  Ndufs8 (117699164): NADH dehydrogenase [ubiquinone] iron-sulfur protein 8, mitochondrial isoform X2 [K03941; EC 7.1.1.2]
  Ndufv1 (117717267): NADH dehydrogenase [ubiquinone] flavoprotein 1, mitochondrial [K03942; EC 7.1.1.2]
  Ndufv2 (117693334): NADH dehydrogenase [ubiquinone] flavoprotein 2, mitochondrial isoform X1 [K03943; EC 7.1.1.2]
  Ndufv3 (117724927): NADH dehydrogenase (ubiquinone) flavoprotein 3 [K03944]
  Ndufa1 (117695530): NADH dehydrogenase (ubiquinone) 1 alpha subcomplex subunit 1 [K03945]
  Ndufa2 (117719676): NADH dehydrogenase (ubiquinone) 1 alpha subcomplex subunit 2 [K03946]
  Ndufa3 (117700986): NADH dehydrogenase [ubiquinone] 1 alpha subcomplex subunit 3 [K03947]
  Ndufa3 (143440897): NADH dehydrogenase (ubiquinone) 1 alpha subcomplex subunit 3 [K03947]
  Ndufa5 (117721063): NADH dehydrogenase (ubiquinone) 1 alpha subcomplex subunit 5 [K03949]
  Ndufa6 (117719094): NADH dehydrogenase (ubiquinone) 1 alpha subcomplex subunit 6 [K03950]
  Ndufa7 (117696476): NADH dehydrogenase (ubiquinone) 1 alpha subcomplex subunit 7 [K03951]
  Ndufa8 (117702620): NADH dehydrogenase (ubiquinone) 1 alpha subcomplex subunit 8 [K03952]
  Ndufa9 (117715552): NADH dehydrogenase (ubiquinone) 1 alpha subcomplex subunit 9 [K03953]
  Ndufa10 (117722592): NADH dehydrogenase (ubiquinone) 1 alpha subcomplex subunit 10 [K03954]
  Ndufab1 (117696464): NADH dehydrogenase (ubiquinone) 1 alpha/beta subcomplex 1, acyl-carrier protein [K03955]
  Ndufa11 (117704950): NADH dehydrogenase (ubiquinone) 1 alpha subcomplex subunit 11 [K03956]
  Ndufb1 (117697135): NADH dehydrogenase (ubiquinone) 1 beta subcomplex subunit 1 [K03957]
  Ndufb2 (117721060): NADH dehydrogenase (ubiquinone) 1 beta subcomplex subunit 2 [K03958]
  Ndufb3 (117706269): NADH dehydrogenase (ubiquinone) 1 beta subcomplex subunit 3 [K03959]
  Ndufb4 (117717845): NADH dehydrogenase (ubiquinone) 1 beta subcomplex subunit 4 [K03960]
  Ndufb5 (117707265): NADH dehydrogenase (ubiquinone) 1 beta subcomplex subunit 5 [K03961]
  Ndufb6 (117708246): NADH dehydrogenase (ubiquinone) 1 beta subcomplex subunit 6 [K03962]
  Ndufb7 (117723041): NADH dehydrogenase (ubiquinone) 1 beta subcomplex subunit 7 [K03963]
  Ndufb8 (117723681): NADH dehydrogenase (ubiquinone) 1 beta subcomplex subunit 8 [K03964]
  Ndufb9 (117718427): NADH dehydrogenase (ubiquinone) 1 beta subcomplex subunit 9 [K03965]
  Ndufb10 (117711047): NADH dehydrogenase (ubiquinone) 1 beta subcomplex subunit 10 [K03966]
  Ndufc1 (117706907): NADH dehydrogenase (ubiquinone) 1 subunit C1 [K03967]
  117695049: NADH dehydrogenase (ubiquinone) 1 subunit C2 [K03968]
  Ndufc2 (117715226): NADH dehydrogenase (ubiquinone) 1 subunit C2 [K03968]
  Chrm1 (117720523): muscarinic acetylcholine receptor M1 [K04129]
  Chrm3 (117714391): muscarinic acetylcholine receptor M3 [K04131]
  Chrm5 (117704121): muscarinic acetylcholine receptor M5 [K04133]
  Ppp3cb (117705132): serine/threonine-protein phosphatase 2B catalytic subunit beta isoform isoform X1 [K04348; EC 3.1.3.16]
  Ppp3cc (117705334): serine/threonine-protein phosphatase 2B catalytic subunit gamma isoform isoform X1 [K04348; EC 3.1.3.16]
  Ppp3ca (117706625): serine/threonine-protein phosphatase 2B catalytic subunit alpha isoform isoform X1 [K04348; EC 3.1.3.16]
  Braf (117721084): serine/threonine-protein kinase B-raf isoform X10 [K04365; EC 2.7.11.1]
  Raf1 (117715476): RAF proto-oncogene serine/threonine-protein kinase isoform X2 [K04366; EC 2.7.11.1]
  Map2k1 (117699009): dual specificity mitogen-activated protein kinase kinase 1 [K04368; EC 2.7.12.2]
  Map2k1 (143439404): dual specificity mitogen-activated protein kinase kinase 1 [K04368; EC 2.7.12.2]
  Map2k2 (117696143): dual specificity mitogen-activated protein kinase kinase 2 isoform X1 [K04369; EC 2.7.12.2]
  Map2k2 (143435803): dual specificity mitogen-activated protein kinase kinase 2 isoform X1 [K04369; EC 2.7.12.2]
  Mapk3 (117693439): mitogen-activated protein kinase 3 [K04371; EC 2.7.11.24]
  Mapk1 (117717711): mitogen-activated protein kinase 1 [K04371; EC 2.7.11.24]
  Atf4 (117719125): cyclic AMP-dependent transcription factor ATF-4 [K04374]
  Mapt (117710422): microtubule-associated protein tau isoform X1 [K04380]
  Il1a (117704255): interleukin-1 alpha [K04383]
  Axin2 (117710764): axin-2 [K04385]
  Fas (117700780): tumor necrosis factor receptor superfamily member 6 isoform X1 [K04390]
  Casp7 (117696275): caspase-7 [K04397; EC 3.4.22.60]
  Casp8 (117704983): caspase-8 [K04398; EC 3.4.22.61]
  Casp9 (117708916): caspase-9 [K04399; EC 3.4.22.62]
  Map3k5 (117701010): mitogen-activated protein kinase kinase kinase 5 [K04426; EC 2.7.11.25]
  Map3k5 (143441024): mitogen-activated protein kinase kinase kinase 5 isoform X1 [K04426; EC 2.7.11.25]
  Map2k7 (117697775): dual specificity mitogen-activated protein kinase kinase 7 isoform X1 [K04431; EC 2.7.12.2]
  Map2k7 (143438140): dual specificity mitogen-activated protein kinase kinase 7 isoform X1 [K04431; EC 2.7.12.2]
  Mapk8 (117705037): mitogen-activated protein kinase 8 isoform X1 [K04440; EC 2.7.11.24]
  Mapk9 (117709966): mitogen-activated protein kinase 9 isoform X1 [K04440; EC 2.7.11.24]
  Ddit3 (117696642): DNA damage-inducible transcript 3 protein [K04452]
  Ddit3 (143436303): DNA damage-inducible transcript 3 protein [K04452]
  Akt1 (117697536): RAC-alpha serine/threonine-protein kinase isoform X1 [K04456; EC 2.7.11.1]
  Akt2 (117706636): RAC-beta serine/threonine-protein kinase isoform X1 [K04456; EC 2.7.11.1]
  Akt3 (117721481): RAC-gamma serine/threonine-protein kinase isoform X1 [K04456; EC 2.7.11.1]
  Akt1 (143436721): RAC-alpha serine/threonine-protein kinase [K04456; EC 2.7.11.1]
  117701914: inhibitor of nuclear factor kappa-B kinase subunit alpha-like [K04467; EC 2.7.11.10]
  Chuk (117712831): inhibitor of nuclear factor kappa-B kinase subunit alpha isoform X1 [K04467; EC 2.7.11.10]
  Psen1 (117697133): presenilin-1 [K04505; EC 3.4.23.-]
  Psen1 (143437001): presenilin 1 [K04505; EC 3.4.23.-]
  Il1b (117704054): interleukin-1 beta isoform X1 [K04519]
  App (117717816): amyloid beta A4 protein [K04520]
  Bace1 (117699362): beta-secretase 1 [K04521; EC 3.4.23.46]
  Bace1 (143439130): beta-secretase 1 [K04521; EC 3.4.23.46]
  Psen2 (117721886): presenilin 2 [K04522; EC 3.4.23.-]
  Apoe (117706532): apolipoprotein E [K04524]
  Ins (117722990): insulin [K04526]
  117723507: insulin [K04526]
  Insr (117697878): insulin receptor isoform X1 [K04527; EC 2.7.10.1]
  Insr (143438176): insulin receptor isoform X1 [K04527; EC 2.7.10.1]
  Snca (117715162): alpha-synuclein [K04528]
  Apbb1 (117705534): amyloid beta precursor protein binding family B member 1 isoform X1 [K04529]
  Nae1 (117723182): NEDD8-activating enzyme E1 regulatory subunit isoform X1 [K04532]
  Lrp1 (117696330): prolow-density lipoprotein receptor-related protein 1 [K04550]
  Lrp1 (143436315): prolow-density lipoprotein receptor-related protein 1 isoform X1 [K04550]
  Grm5 (117694519): metabotropic glutamate receptor 5 [K04604]
  Gnaq (117705469): guanine nucleotide-binding protein G(q) subunit alpha [K04634]
  Bid (117715167): BH3-interacting domain death agonist [K04726]
  Rela (117722582): transcription factor p65 [K04735]
  117699648: caspase 12 [K04741; EC 3.4.22.-]
  Chrna7 (117694663): neuronal acetylcholine receptor subunit alpha-7 [K04809]
  Cacna1c (117715086): voltage-dependent L-type calcium channel subunit alpha-1C [K04850]
  Cacna1d (117705045): voltage-dependent L-type calcium channel subunit alpha-1D isoform X1 [K04851]
  Cacna1f (117695376): voltage-dependent L-type calcium channel subunit alpha-1F isoform X1 [K04853]
  Cacna1s (117716104): voltage-dependent L-type calcium channel subunit alpha-1S isoform X1 [K04857]
  Itpr1 (117714720): inositol 1,4,5-trisphosphate-gated calcium channel ITPR1 [K04958]
  Itpr2 (117714743): inositol 1,4,5-trisphosphate-gated calcium channel ITPR2 [K04959]
  Itpr3 (117724336): inositol 1,4,5-trisphosphate-gated calcium channel ITPR3 isoform X1 [K04960]
  Ryr3 (117702942): ryanodine receptor 3 [K04963]
  Grin1 (117710141): glutamate receptor ionotropic, NMDA 1 isoform X1 [K05208]
  Grin2a (117712027): glutamate receptor ionotropic, NMDA 2A [K05209]
  Grin2b (117715132): glutamate receptor ionotropic, NMDA 2B [K05210]
  Grin2c (117710734): glutamate receptor ionotropic, NMDA 2C [K05211]
  Grin2d (117706708): glutamate receptor ionotropic, NMDA 2D isoform X1 [K05212]
  Il6 (117720807): interleukin-6 [K05405]
  Csf1 (117706885): macrophage colony-stimulating factor 1 isoform X1 [K05453]
  Atp2a2 (117697839): sarcoplasmic/endoplasmic reticulum calcium ATPase 2 [K05853; EC 7.2.2.10]
  Atp2a1 (117705440): sarcoplasmic/endoplasmic reticulum calcium ATPase 1 isoform X1 [K05853; EC 7.2.2.10]
  Atp2a3 (117710680): sarcoplasmic/endoplasmic reticulum calcium ATPase 3 [K05853; EC 7.2.2.10]
  Atp2a2 (143437743): sarcoplasmic/endoplasmic reticulum calcium ATPase 2 [K05853; EC 7.2.2.10]
  Plcb4 (117703017): 1-phosphatidylinositol 4,5-bisphosphate phosphodiesterase beta-4 isoform X8 [K05858; EC 3.1.4.11]
  Plcb1 (117703351): LOW QUALITY PROTEIN: 1-phosphatidylinositol 4,5-bisphosphate phosphodiesterase beta-1 [K05858; EC 3.1.4.11]
  Plcb2 (117703529): 1-phosphatidylinositol 4,5-bisphosphate phosphodiesterase beta-2 isoform X2 [K05858; EC 3.1.4.11]
  Plcb3 (117712005): 1-phosphatidylinositol 4,5-bisphosphate phosphodiesterase beta-3 isoform X1 [K05858; EC 3.1.4.11]
  Vdac1 (117711430): voltage-dependent anion-selective channel protein 1 isoform X1 [K05862]
  117717634: LOW QUALITY PROTEIN: voltage-dependent anion-selective channel protein 1-like [K05862]
  Slc25a5 (117695364): ADP/ATP translocase 2 [K05863]
  117698523: ADP/ATP translocase 1-like [K05863]
  Slc25a31 (117707501): ADP/ATP translocase 4 [K05863]
  117713753: ADP/ATP translocase 2-like [K05863]
  Slc25a4 (117721894): ADP/ATP translocase 1 [K05863]
  Ppid (117707266): peptidyl-prolyl cis-trans isomerase D isoform X1 [K05864; EC 5.2.1.8]
  117723924: peptidyl-prolyl cis-trans isomerase D-like [K05864; EC 5.2.1.8]
  Adam17 (117716809): disintegrin and metalloproteinase domain-containing protein 17 isoform X1 [K06059; EC 3.4.24.86]
  Psenen (117722731): presenilin enhancer 2 [K06170]
  Ncstn (117721460): nicastrin [K06171]
  Aph1a (117706712): gamma-secretase subunit APH-1 [K06172]
  Aph1b (143439275): gamma-secretase subunit APH-1 [K06172]
  117701820: serine/threonine-protein phosphatase 2B regulatory subunit [K06268]
  Ppp3r2 (117709539): calcineurin subunit B type 2 [K06268]
  Ppp3r1 (117712605): calcineurin subunit B type 1 [K06268]
  Adrm1 (117702820): proteasomal ubiquitin receptor ADRM1 [K06691]
  Psmd9 (117697650): 26S proteasome non-ATPase regulatory subunit 9 [K06693]
  Adam10 (117699738): disintegrin and metalloproteinase domain-containing protein 10 [K06704; EC 3.4.24.81]
  Adam10 (143439736): disintegrin and metalloproteinase domain-containing protein 10 [K06704; EC 3.4.24.81]
  Irs2 (117721708): insulin receptor substrate 2 [K07187]
  Mtor (117709409): serine/threonine-protein kinase mTOR [K07203; EC 2.7.11.1]
  Ikbkb (117721547): inhibitor of nuclear factor kappa-B kinase subunit beta isoform X3 [K07209; EC 2.7.11.10]
  Ikbkg (117695513): NF-kappa-B essential modulator isoform X1 [K07210]
  Tuba4a (117705322): tubulin alpha-4A chain isoform X1 [K07374]
  117712095: tubulin alpha chain-like [K07374]
  Tubal3 (117714111): tubulin alpha chain-like 3 [K07374]
  117714897: tubulin alpha-3 chain [K07374]
  117714960: tubulin alpha-3 chain isoform X1 [K07374]
  Tuba8 (117715120): tubulin alpha-8 chain [K07374]
  Tuba1a (117718493): tubulin alpha-1A chain [K07374]
  Tuba1b (117718494): tubulin alpha-1B chain [K07374]
  117718519: tubulin alpha-1C chain [K07374]
  Tubb1 (117703272): tubulin beta-1 chain [K07375]
  Tubb4a (117705423): tubulin beta-4A chain [K07375]
  Tubb4b (117710544): tubulin beta-4B chain [K07375]
  117712412: LOW QUALITY PROTEIN: tubulin beta chain-like [K07375]
  117713705: tubulin beta-2B chain [K07375]
  117713711: tubulin beta-2A chain [K07375]
  Tubb6 (117719923): tubulin beta-6 chain [K07375]
  Tubb3 (117723291): tubulin beta-3 chain [K07375]
  Tubb (117724446): tubulin beta chain [K07375]
  Bace2 (117718073): beta-secretase 2 isoform X1 [K07747; EC 3.4.23.45]
  Kras (117714902): GTPase KRas isoform X1 [K07827]
  Nras (117706966): GTPase NRas [K07828]
  Nox1 (117694331): NADPH oxidase 1 isoform X1 [K08008]
  Ulk2 (117710542): serine/threonine-protein kinase ULK2 isoform X1 [K08269; EC 2.7.11.1]
  Atg13 (117703349): autophagy-related protein 13 isoform X1 [K08331]
  Pik3r4 (117693451): phosphoinositide 3-kinase regulatory subunit 4 [K08333; EC 2.7.11.1]
  Becn1 (117711312): beclin-1 isoform X1 [K08334]
  Hsd17b10 (117694035): 3-hydroxyacyl-CoA dehydrogenase type-2 [K08683; EC 1.1.1.35, 1.1.1.178]
  117700217: cytochrome c [K08738]
  117701548: cytochrome c [K08738]
  117704117: cytochrome c [K08738]
  117717119: cytochrome c [K08738]
  Cycs (117720836): cytochrome c [K08738]
  Araf (117694504): serine/threonine-protein kinase A-Raf isoform X2 [K08845; EC 2.7.11.1]
  Ern1 (117710754): serine/threonine-protein kinase/endoribonuclease IRE1 [K08852; EC 2.7.11.1, 3.1.26.-]
  Eif2ak3 (117715254): eukaryotic translation initiation factor 2-alpha kinase 3 isoform X1 [K08860; EC 2.7.11.1]
  Csnk1a1 (117719836): casein kinase I isoform X1 [K08957; EC 2.7.11.1]
  Csnk1e (117718618): casein kinase I isoform X2 [K08960; EC 2.7.11.1]
  Xbp1 (117712939): LOW QUALITY PROTEIN: X-box-binding protein 1 [K09027]
  Atf6 (117712775): cyclic AMP-dependent transcription factor ATF-6 alpha [K09054]
  Ppif (117704931): peptidyl-prolyl cis-trans isomerase F, mitochondrial [K09565; EC 5.2.1.8]
  Kif5a (117696638): kinesin heavy chain [K10396; EC 5.6.1.3]
  Kif5c (117703102): kinesin heavy chain [K10396; EC 5.6.1.3]
  Kif5b (117714323): kinesin-1 heavy chain [K10396; EC 5.6.1.3]
  Kif5a (143436299): kinesin heavy chain [K10396; EC 5.6.1.3]
  Klc1 (117697377): kinesin light chain 1 isoform X1 [K10407]
  Klc3 (117705063): kinesin light chain 3 isoform X1 [K10407]
  Klc2 (117710573): kinesin light chain 2 [K10407]
  Klc4 (117722579): kinesin light chain 4 isoform X1 [K10407]
  Klc1 (143436737): kinesin light chain [K10407]
  Sem1 (117720674): 26S proteasome complex subunit SEM1 [K10881]
  Ndufb11 (117694045): NADH dehydrogenase (ubiquinone) 1 beta subcomplex subunit 11 [K11351]
  Ndufa12 (143436093): NADH dehydrogenase (ubiquinone) 1 alpha subcomplex subunit 12 [K11352]
  Ndufa13 (117721810): NADH dehydrogenase (ubiquinone) 1 alpha subcomplex subunit 13 [K11353]
  Cdk5r1 (117711468): cyclin-dependent kinase 5 activator 1 [K11716]
  Ptgs2 (117716475): prostaglandin G/H synthase 2 [K11987; EC 1.14.99.1]
  Nos1 (117697935): nitric oxide synthase, brain isoform X1 [K13240; EC 1.14.13.39]
  Nos1 (143437661): nitric oxide synthase 1 isoform X1 [K13240; EC 1.14.13.39]
  Nos2 (117710677): nitric oxide synthase, inducible isoform X1 [K13241; EC 1.14.13.39]
  Slc39a2 (117705866): zinc transporter ZIP2 isoform X1 [K14709]
  Slc39a1 (117707915): zinc transporter ZIP1 [K14709]
  Slc39a3 (143435808): zinc transporter ZIP3 [K14709]
  Slc39a4 (117718414): zinc transporter ZIP4 isoform X1 [K14710]
  Slc39a5 (117696173): solute carrier family 39 (zinc transporter), member 5 [K14711]
  Slc39a5 (143436366): zinc transporter ZIP5 [K14711]
  Slc39a6 (117719899): zinc transporter ZIP6 [K14712]
  Slc39a7 (117724481): zinc transporter SLC39A7 isoform X1 [K14713]
  Slc39a8 (117707812): metal cation symporter ZIP8 [K14714]
  Slc39a9 (117697293): solute carrier family 39 (zinc transporter), member 9 [K14715]
  Slc39a9 (143437037): zinc transporter ZIP9 isoform X1 [K14715]
  Slc39a10 (117705304): zinc transporter ZIP10 isoform X2 [K14716]
  Slc39a11 (117710196): zinc transporter ZIP11 isoform X1 [K14717]
  Slc39a12 (117713761): zinc transporter ZIP12 isoform X2 [K14718]
  Slc39a13 (117702929): zinc transporter ZIP13 isoform X1 [K14719]
  Slc39a14 (117705507): metal cation symporter ZIP14 isoform X2 [K14720]
  Vdac2 (117705417): voltage-dependent anion-selective channel protein 2 [K15040]
  Vdac3 (117721707): voltage-dependent anion-selective channel protein 3 isoform X1 [K15041]
  Irs1 (117722352): insulin receptor substrate 1 [K16172]
  117701826: LOW QUALITY PROTEIN: interferon-induced, double-stranded RNA-activated protein kinase-like [K16195; EC 2.7.11.1]
  Eif2ak2 (117717229): interferon-induced, double-stranded RNA-activated protein kinase [K16195; EC 2.7.11.1]
  143437962: insulin receptor substrate 3 [K17445]
  Irs4 (117695265): insulin receptor substrate 4 [K17446]
  Rb1cc1 (117698566): RB1-inducible coiled-coil protein 1 isoform X1 [K17589]
  Rb1cc1 (143438649): RB1-inducible coiled-coil protein 1 isoform X1 [K17589]
  Atg14 (117705923): beclin 1-associated autophagy-related key regulator [K17889]
  Atg2b (117697093): autophagy-related protein 2 homolog B isoform X1 [K17906]
  Atg2a (117711991): autophagy-related protein 2 homolog A isoform X1 [K17906]
  Atg2b (143436805): autophagy-related protein 2 homolog B isoform X1 [K17906]
  Wipi2 (117697865): WD repeat domain phosphoinositide-interacting protein 2 isoform X1 [K17908]
  Wipi1 (117710623): WD repeat domain phosphoinositide-interacting protein 1 [K17908]
  Wipi2 (143438058): WD repeat domain phosphoinositide-interacting protein 2 [K17908]
  Ambra1 (117702984): activating molecule in BECN1-regulated autophagy protein 1 isoform X1 [K17985]
  Ager (117724835): advanced glycosylation end product-specific receptor isoform X1 [K19722]
  Atg101 (117718424): autophagy-related protein 101 [K19730]
  Rtn4 (117712683): reticulon-4 isoform X1 [K20720]
  Rtn3 (117708739): reticulon-3 isoform X3 [K20723]
  Mcu (117724924): calcium uniporter protein, mitochondrial [K20858]
  Nrbf2 (117724935): nuclear receptor-binding factor 2 isoform X1 [K21246]
  Ulk1 (117697702): serine/threonine-protein kinase ULK1 isoform X1 [K21357; EC 2.7.11.1]
  Ulk1 (143437542): serine/threonine-protein kinase ULK1 isoform X1 [K21357; EC 2.7.11.1]
  117701629: LOW QUALITY PROTEIN: natural resistance-associated macrophage protein 2-like [K21398]
  Slc11a2 (117718691): natural resistance-associated macrophage protein 2 isoform X1 [K21398]
  Cybb (117694361): cytochrome b-245 heavy chain [K21421; EC 1.-.-.-]
  Nox4 (117720990): NADPH oxidase 4 isoform X1 [K21423; EC 1.6.3.-]
